Organism: Ustilago trichophora. Proteins placed by automatic annotation (unreviewed entries).

Sub-pathway: NAD(+) from nicotinamide D-ribonucleotide
Step 1 of 1: nicotinamide-nucleotide adenylyltransferase (EC 2.7.7.1). Genes: UTRI_01002_B (A0A5C3DT61), UTRI_01002 (A0A5C3DV09)
  beta-nicotinamide D-ribonucleotide + ATP + H(+) = diphosphate + NAD(+) [RHEA:21360]

Sub-pathway: nicotinate D-ribonucleotide from nicotinate
Step 1 of 1: nicotinate phosphoribosyltransferase (EC 6.3.4.21). Genes: UTRI_05555 (A0A5C3EGG0), UTRI_05555_B (A0A5C3EJL0)
  5-phospho-alpha-D-ribose 1-diphosphate + nicotinate + ATP + H2O = nicotinate beta-D-ribonucleotide + ADP + phosphate + diphosphate [RHEA:36163]

Sub-pathway: quinolinate from L-kynurenine
Step 2 of 3: kynureninase (EC 3.7.1.3). Genes: BNA5 (UTRI_05828, A0A5C3EI76)
  3-hydroxy-L-kynurenine + H2O = 3-hydroxyanthranilate + L-alanine + H(+) [RHEA:25143]
  L-kynurenine + H2O = anthranilate + L-alanine + H(+) [RHEA:16813]
Step 3 of 3: 3-hydroxyanthranilate 3,4-dioxygenase (EC 1.13.11.6). Genes: BNA1 (UTRI_05847, A0A5C3EHH4), BNA1 (UTRI_05847_B, A0A5C3ELC7)
  3-hydroxyanthranilate + O2 = (2Z,4Z)-2-amino-3-carboxymuconate 6-semialdehyde [RHEA:17953]

Sub-pathway: nicotinate D-ribonucleotide from quinolinate
Step 1 of 1: nicotinate-nucleotide diphosphorylase (carboxylating) (EC 2.4.2.19). Genes: UTRI_04979 (A0A5C3EDX7), UTRI_04979_B (A0A5C3EEB5)
  nicotinate beta-D-ribonucleotide + CO2 + diphosphate = quinolinate + 5-phospho-alpha-D-ribose 1-diphosphate + 2 H(+) [RHEA:12733]

Sub-pathway: deamido-NAD(+) from nicotinate D-ribonucleotide
Step 1 of 1: nicotinate-nucleotide adenylyltransferase (EC 2.7.7.18); nicotinamide-nucleotide adenylyltransferase (EC 2.7.7.1). Genes: UTRI_10659 (A0A5C3EAA5), UTRI_10659_B (A0A5C3EC42)
  nicotinate beta-D-ribonucleotide + ATP + H(+) = deamido-NAD(+) + diphosphate [RHEA:22860]
  beta-nicotinamide D-ribonucleotide + ATP + H(+) = diphosphate + NAD(+) [RHEA:21360]

Sub-pathway: NAD(+) from deamido-NAD(+) (L-Gln route)
Step 1 of 1: NAD(+) synthase (glutamine-hydrolyzing) (EC 6.3.5.1). Genes: UTRI_04257_B (A0A5C3EDG8), UTRI_04257 (A0A5C3EPK3)
  deamido-NAD(+) + L-glutamine + ATP + H2O = L-glutamate + AMP + diphosphate + NAD(+) + H(+) [RHEA:24384]

Pathway: NAD(+) biosynthesis (cofactor biosynthesis) in Ustilago trichophora.
